EMBL GEMs Rhodobacter sphaeroides 2 4 1 2 4 1 ATCC BAA 808: Histidine metabolism
Organism: Rhodobacter sphaeroides 2 4 1 2 4 1 ATCC BAA 808
17 reactions and 19 genes.
The model file names no subsystems; reactions are grouped by the subsystem or pathway that their identifiers have in BiGG, VMH, KEGG or MetaCyc, so a group may be only a fragment of its pathway.

reaction | equation | compartment | EC | gene rule | PMID
Allantoate amidinohydrolase  reversible | Allantoate + H2O ⇌ (-)-Ureidoglycolate + Urea | cytosol | 3.5.3.4 | YP_354951.1 | -
Phosphoribosylpyrophosphate synthetase | ATP + Alpha-D-Ribose 5-phosphate ⇌ AMP + H+ + 5-Phospho-alpha-D-ribose 1-diphosphate | cytosol | 2.7.6.1 | YP_352356.1 | -
ATP phosphoribosyltransferase | ATP + 5-Phospho-alpha-D-ribose 1-diphosphate → Diphosphate + 1-(5-Phosphoribosyl)-ATP | cytosol | 2.4.2.17 | YP_355051.1 | -
Phosphoribosyl-ATP pyrophosphatase | H2O + 1-(5-Phosphoribosyl)-ATP → H+ + Diphosphate + 1-(5-Phosphoribosyl)-AMP | cytosol | 3.6.1.31 | YP_352297.1 or YP_352684.1 | -
Phosphoribosyl-AMP cyclohydrolase | H2O + 1-(5-Phosphoribosyl)-AMP → 1-(5-Phosphoribosyl)-5-[(5-phosphoribosylamino)methylideneamino]imidazole-4-carboxamide | cytosol | 3.5.4.19 | YP_352684.1 | -
1-(5-phosphoribosyl)-5-[(5-phosphoribosylamino)methylideneamino)imidazole-4-carboxamide isomerase | 1-(5-Phosphoribosyl)-5-[(5-phosphoribosylamino)methylideneamino]imidazole-4-carboxamide ⇌ 5-[(5-phospho-1-deoxyribulos-1-ylamino)methylideneamino]-1-(5-phosphoribosyl)imidazole-4-carboxamide | cytosol | 5.3.1.16 | YP_352299.1 | -
Imidazole-glycerol-3-phosphate synthase | L-Glutamine + 5-[(5-phospho-1-deoxyribulos-1-ylamino)methylideneamino]-1-(5-phosphoribosyl)imidazole-4-carboxamide → 5-Amino-1-(5-Phospho-D-ribosyl)imidazole-4-carboxamide + D-erythro-1-(Imidazol-4-yl)glycerol 3-phosphate + L-Glutamate + H+ | cytosol | 4.1.3.- | YP_352298.1 or (YP_352298.1 and YP_352301.1) | -
Imidazoleglycerol-phosphate dehydratase | D-erythro-1-(Imidazol-4-yl)glycerol 3-phosphate → H2O + 3-(Imidazol-4-yl)-2-oxopropyl phosphate | cytosol | 4.2.1.19 | YP_352302.1 | -
Histidinol-phosphate transaminase | L-Glutamate + 3-(Imidazol-4-yl)-2-oxopropyl phosphate → 2-Oxoglutarate + L-Histidinol phosphate | cytosol | 2.6.1.9 | YP_352340.1 | -
Histidinol-phosphatase | H2O + L-Histidinol phosphate → L-Histidinol + Phosphate | cytosol | 3.1.3.15 | YP_353726.1 | -
Histidinol dehydrogenase | H2O + L-Histidinol + 2 NAD+ → 3 H+ + L-Histidine + 2 NADH | cytosol | 1.1.1.23 | YP_352209.1 or YP_353706.1 | -
Histidase r | L-Histidine → Ammonium + Urocanate | cytosol | 4.3.1.3 | YP_352996.1 or YP_355075.1 | -
Urocanase | H2O + Urocanate → 4-Imidazolone-5-propanoate | cytosol | 4.2.1.49 | YP_352997.2 | -
Imidazolonepropionase | H2O + 4-Imidazolone-5-propanoate → H+ + N-Formimidoyl-L-glutamate | cytosol | 3.5.2.7 | YP_352995.1 | -
Formimidoylglutamase | H+ + H2O + N-Formimidoyl-L-glutamate → L-Glutamate + Formamide | cytosol | 3.5.3.8 | - | -
FORGLUIH | 2 H+ + H2O + N-Formimidoyl-L-glutamate → Ammonia + N-Formyl-L-glutamate | cytosol | 3.5.3.13 | YP_352994.2 | -
N-Formyl-L-glutamate amidohydrolase | H2O + N-Formyl-L-glutamate → Formate + L-Glutamate + 2 H+ | cytosol | 3.5.1.68 | YP_354480.1 | -